Organism: Tarenaya hassleriana
Source: MapMan bin assignment (PLAZA 5.0)

Essential co-factor components (12):
THA.LOC104798952, THA.LOC104800693, THA.LOC104805707, THA.LOC104809230, THA.LOC104811548, THA.LOC104811881, THA.LOC104814021, THA.LOC104820671, THA.LOC104820754, THA.LOC104822007, THA.LOC104823588, THA.LOC104826732

Regulatory co-factor components (13):
THA.LOC104798457, THA.LOC104798905, THA.LOC104799988, THA.LOC104802645, THA.LOC104806221, THA.LOC104808718, THA.LOC104810751, THA.LOC104811888, THA.LOC104812701, THA.LOC104813575, THA.LOC104819574, THA.LOC104823276, THA.LOC104826139

MapMan bin: RNA biosynthesis > organelle machinery > RNA polymerase activities > plastid-encoded RNA polymerase (PEP) complex
Identifier: 15.6.1.2
Parent bin: RNA biosynthesis > organelle machinery > RNA polymerase activities
Child terms with annotated genes: RNA biosynthesis > organelle machinery > RNA polymerase activities > plastid-encoded RNA polymerase (PEP) complex > essential co-factor components (12); RNA biosynthesis > organelle machinery > RNA polymerase activities > plastid-encoded RNA polymerase (PEP) complex > regulatory co-factor components (13)
